Organism: Cannabis sativa

Inferred computationally, by protein orthology, from the curated rice pathway; names of forms and residue numbers follow that pathway's proteins.

Steps, following the curated links (steps without a link are placed after those that make their inputs):

1. Xanthine dehydrogenase
Equation: H2O + NAD+ [cytosol] + xanthine [cytosol] -> H+ [cytosol] + NADH [cytosol] + urate [cytosol]
Enzyme or catalyst: LOC115714805 [cytosol], xanthine dehydrogenase activity (EC 1.17.1.4)
Where:
  xanthine = 9H-xanthine
  urate = 7,9-dihydro-1H-purine-2,6,8(3H)-trione
Leads to: step 2

2. Urate oxidase
Equation: H2O + O2 + urate [peroxisomal matrix] -> 5-hydroxyisouric acid [peroxisomal matrix] + H2O2 [peroxisomal matrix]
Enzyme or catalyst: evm.TU.02.1661 [peroxisomal matrix], urate oxidase activity (EC 1.7.3.3)
Leads to: step 3

3. Hydroxyisourate hydrolase
Equation: H2O + 5-hydroxyisouric acid [peroxisomal matrix] -> 5-hydroxy-2-oxo-4-ureido-2,5-dihydro-1H imidazole-5-carboxylate [peroxisomal matrix]
Enzyme or catalyst: evm.TU.06.103 [peroxisomal matrix], hydroxyisourate hydrolase activity (EC 3.5.2.17)

4. IMP dehydrogenase
Equation: H2O + NAD+ [plastid stroma] + IMP [plastid stroma] -> NADH [plastid stroma] + XMP [plastid stroma]
Enzyme or catalyst: evm.TU.04.631 [plastid], IMP dehydrogenase activity (EC 1.1.1.205)
Where:
  XMP = 5'-xanthylate(2-)

Members (4): LOC115714805, evm.TU.02.1661, evm.TU.04.631, evm.TU.06.103

Pathway: Ureide biosynthesis
Plant Reactome R-CSC-1119407; GO: ureide biosynthetic process (GO:0010137)

Part of: Nucleotide metabolism